Glycolysis in Aliiruegeria lutimaris

Class: Carbohydrate degradation. Proteins placed by automatic annotation (unreviewed entries).

Sub-pathway: D-glyceraldehyde 3-phosphate and glycerone phosphate from D-glucose
Step 2 of 4: glucose-6-phosphate isomerase (EC 5.3.1.9). Genes: pgi (SAMN04488026_10583, A0A1G9FKL0)
  alpha-D-glucose 6-phosphate = beta-D-fructose 6-phosphate [RHEA:11816]
Step 4 of 4: fructose-bisphosphate aldolase (EC 4.1.2.13). Genes: SAMN04488026_102564 (A0A1G8X645)
  beta-D-fructose 1,6-bisphosphate = D-glyceraldehyde 3-phosphate + dihydroxyacetone phosphate [RHEA:14729]

Sub-pathway: D-glyceraldehyde 3-phosphate from glycerone phosphate
Step 1 of 1: triose-phosphate isomerase (EC 5.3.1.1). Genes: SAMN04488026_101214 (A0A1G8QZV6), tpiA (SAMN04488026_101822, A0A1G8U1I3)
  D-glyceraldehyde 3-phosphate = dihydroxyacetone phosphate [RHEA:18585]

Sub-pathway: pyruvate from D-glyceraldehyde 3-phosphate
Step 2 of 5: phosphoglycerate kinase (EC 2.7.2.3). Genes: pgk (SAMN04488026_100110, A0A1G8IE43)
  (2R)-3-phosphoglycerate + ATP = (2R)-3-phospho-glyceroyl phosphate + ADP [RHEA:14801]
Step 3 of 5: phosphoglycerate mutase (2,3-diphosphoglycerate-dependent) (EC 5.4.2.11); phosphoglycerate mutase (2,3-diphosphoglycerate-independent) (EC 5.4.2.12). Genes: gpmI (SAMN04488026_100895, A0A1G8P8C8)
  (2R)-2-phosphoglycerate = (2R)-3-phosphoglycerate [RHEA:15901]
Step 4 of 5: phosphopyruvate hydratase (EC 4.2.1.11). Genes: eno (SAMN04488026_100385, A0A1G8KU21)
  (2R)-2-phosphoglycerate = phosphoenolpyruvate + H2O [RHEA:10164]
Step 5 of 5: pyruvate kinase (EC 2.7.1.40). Genes: SAMN04488026_100854 (A0A1G8P2N3), SAMN04488026_102462 (A0A1G8WQ54)
  pyruvate + ATP = phosphoenolpyruvate + ADP + H(+) [RHEA:18157]
